Lysine biosynthesis - Cellulomonas flavigena
KEGG pathway cfl00300
Organism: Cellulomonas flavigena (Prokaryotes > Bacteria > Actinomycetota > Cellulomonas)
Genes are placed on KEGG's reference pathway by orthology. The organism may not use every step.
Class: Metabolism > Amino acid metabolism

## Lysine biosynthesis, succinyl-DAP pathway, aspartate => lysine (module M00016, complete in this genome)
(1) L-Aspartate => 4-Phospho-L-aspartate. ATP + L-Aspartate <=> ADP + 4-Phospho-L-aspartate (R00480, EC 2.7.2.4). Catalysed by aspartate kinase: Cfla_3119.
(2) 4-Phospho-L-aspartate => L-Aspartate 4-semialdehyde. L-Aspartate 4-semialdehyde + Orthophosphate + NADP+ <=> 4-Phospho-L-aspartate + NADPH + H+ (R02291, EC 1.2.1.11). Catalysed by aspartate-semialdehyde dehydrogenase: Cfla_3118.
(3) L-Aspartate 4-semialdehyde => (2S,4S)-4-Hydroxy-2,3,4,5-tetrahydrodipicolinate. L-Aspartate 4-semialdehyde + Pyruvate <=> (2S,4S)-4-Hydroxy-2,3,4,5-tetrahydrodipicolinate + H2O (R10147, EC 4.3.3.7). Catalysed by 4-hydroxy-tetrahydrodipicolinate synthase: Cfla_1529.
(4) (2S,4S)-4-Hydroxy-2,3,4,5-tetrahydrodipicolinate => 2,3,4,5-Tetrahydrodipicolinate. 2,3,4,5-Tetrahydrodipicolinate + NAD+ + H2O <=> (2S,4S)-4-Hydroxy-2,3,4,5-tetrahydrodipicolinate + NADH + H+ (R04198, EC 1.17.1.8). Catalysed by 4-hydroxy-tetrahydrodipicolinate reductase: Cfla_1521. Alternatively: 2,3,4,5-Tetrahydrodipicolinate + NADP+ + H2O <=> (2S,4S)-4-Hydroxy-2,3,4,5-tetrahydrodipicolinate + NADPH + H+ (R04199, EC 1.17.1.8). Catalysed by 4-hydroxy-tetrahydrodipicolinate reductase: Cfla_1521.
(5) 2,3,4,5-Tetrahydrodipicolinate => N-Succinyl-2-L-amino-6-oxoheptanedioate. Succinyl-CoA + 2,3,4,5-Tetrahydrodipicolinate + H2O <=> CoA + N-Succinyl-2-L-amino-6-oxoheptanedioate (R04365, EC 2.3.1.117). Catalysed by 2,3,4,5-tetrahydropyridine-2,6-dicarboxylate N-succinyltransferase: Cfla_0997.
(6) N-Succinyl-2-L-amino-6-oxoheptanedioate <=> N-Succinyl-LL-2,6-diaminoheptanedioate. N-Succinyl-LL-2,6-diaminoheptanedioate + 2-Oxoglutarate <=> N-Succinyl-2-L-amino-6-oxoheptanedioate + L-Glutamate (R04475, EC 2.6.1.17). Catalysed by acetylornithine/N-succinyldiaminopimelate aminotransferase: Cfla_1644; N-succinyldiaminopimelate aminotransferase: Cfla_1046.
(7) N-Succinyl-LL-2,6-diaminoheptanedioate => LL-2,6-Diaminoheptanedioate. N-Succinyl-LL-2,6-diaminoheptanedioate + H2O <=> Succinate + LL-2,6-Diaminoheptanedioate (R02734, EC 3.5.1.18). Catalysed by succinyl-diaminopimelate desuccinylase: Cfla_0998.
(8) LL-2,6-Diaminoheptanedioate <=> meso-2,6-Diaminoheptanedioate (R02735, EC 5.1.1.7). Catalysed by diaminopimelate epimerase: Cfla_1558.
(9) meso-2,6-Diaminoheptanedioate => L-Lysine. meso-2,6-Diaminoheptanedioate <=> L-Lysine + CO2 (R00451, EC 4.1.1.20). Catalysed by diaminopimelate decarboxylase: Cfla_1053.

## Further reactions
meso-2,6-Diaminoheptanedioate => UDP-N-acetylmuramoyl-L-alanyl-gamma-D-glutamyl-meso-2,6-diaminopimelate. ATP + UDP-N-acetylmuramoyl-L-alanyl-D-glutamate + meso-2,6-Diaminoheptanedioate <=> ADP + Orthophosphate + UDP-N-acetylmuramoyl-L-alanyl-gamma-D-glutamyl-meso-2,6-diaminopimelate (R02788, EC 6.3.2.13). Catalysed by UDP-N-acetylmuramoyl-L-alanyl-D-glutamate--2,6-diaminopimelate ligase: Cfla_1591.
UDP-N-acetylmuramoyl-L-alanyl-gamma-D-glutamyl-meso-2,6-diaminopimelate => UDP-N-acetylmuramoyl-L-alanyl-D-glutamyl-6-carboxy-L-lysyl-D-alanyl-D-alanine. ATP + UDP-N-acetylmuramoyl-L-alanyl-gamma-D-glutamyl-meso-2,6-diaminopimelate + D-Alanyl-D-alanine <=> ADP + Orthophosphate + UDP-N-acetylmuramoyl-L-alanyl-D-glutamyl-6-carboxy-L-lysyl-D-alanyl-D-alanine (R04617, EC 6.3.2.10). Catalysed by UDP-N-acetylmuramoyl-tripeptide--D-alanyl-D-alanine ligase: Cfla_1592.
L-Homoserine <=> L-Aspartate 4-semialdehyde. L-Homoserine + NAD+ <=> L-Aspartate 4-semialdehyde + NADH + H+ (R01773, EC 1.1.1.3). Catalysed by homoserine dehydrogenase: Cfla_1055.
L-Homoserine <=> L-Aspartate 4-semialdehyde. L-Homoserine + NADP+ <=> L-Aspartate 4-semialdehyde + NADPH + H+ (R01775, EC 1.1.1.3). Catalysed by homoserine dehydrogenase: Cfla_1055.

## Modules complete in this genome
Lysine biosynthesis, succinyl-DAP pathway, aspartate => lysine (M00016)
